DTDP-L-rhamnose biosynthesis in Spartinivicinus marinus

Class: Carbohydrate biosynthesis. Proteins placed by automatic annotation (unreviewed entries).

Member: dTDP-4-dehydrorhamnose 3,5-epimerase (EC 5.1.3.13). Genes: rfbC (H0A36_06065, A0A853HUX7), rfbC (H0A36_11245, A0A853I941)
  dTDP-4-dehydro-6-deoxy-alpha-D-glucose = dTDP-4-dehydro-beta-L-rhamnose [RHEA:16969]
Member: dTDP-4-dehydrorhamnose reductase (EC 1.1.1.133). Genes: rfbD (H0A36_06070, A0A853I6K3), rfbD (H0A36_11250, A0A853IBI4), H0A36_22830 (A0A853IE93)
  dTDP-beta-L-rhamnose + NADP(+) = dTDP-4-dehydro-beta-L-rhamnose + NADPH + H(+) [RHEA:21796]
